Organism: Duodenibacillus massiliensis, genome GCF_928721995.1 (Betaproteobacteria); 1 of 18 orthologous groups of one pathway present.

- VirD4, Type IV secretion/DNA transfer system ATPase VirD4/TraG/TraD (COG3505): NXF97_RS01905 (WP_274956260.1, 430 aa), NXF97_RS07765 (WP_274955629.1, 632 aa)
Not found in this genome: VirB1 (COG6031), VirB2 (COG3838), VirB3 (COG3702), VirB4 (COG3451), VirB5 (COG6032), VirB6 (COG3704), VirB7 (COG6033), VirB8 (COG3736), VirB9 (COG3504), VirB10 (COG2948), VirB11 (COG0630), VirD2 (COG3843), VirJ (COG3946), TraF (COG4959), TrbD (COG5268), TrbF (COG3701), TrbL (COG3846)

Pathway or system: Type IV secretion system.
